Glyoxylate and dicarboxylate metabolism in Photorhabdus temperata J3

Class: Carbohydrate metabolism. Proteins placed by automatic annotation (unreviewed entries).

Member: 2-dehydro-3-deoxy-phosphogluconate aldolase (EC 4.1.2.14). Genes: O185_08560 (U7QZJ9)
  2-dehydro-3-deoxy-6-phospho-D-gluconate = D-glyceraldehyde 3-phosphate + pyruvate [RHEA:17089]
